A KEGG organism pathway
Organism: Koleobacter methoxysyntrophicus (Prokaryotes > Bacteria > Clostridia > Koleobacter)
Projected from a reference pathway through KEGG orthologs, so not all of it need apply to this organism.

Reactions
dTDP-glucose => dTDP-4-oxo-6-deoxy-D-glucose. dTDP-glucose <=> dTDP-4-oxo-6-deoxy-D-glucose + H2O (R06513, EC 4.2.1.46). Catalysed by dTDP-glucose 4,6-dehydratase: rffG (H0A61_00269).
(S)-4-Hydroxymandelate => 4-Hydroxyphenylglyoxylate. (S)-4-Hydroxymandelate + Oxygen <=> 4-Hydroxyphenylglyoxylate + Hydrogen peroxide (R06633, EC 1.1.3.46). Catalysed by 4-hydroxymandelate oxidase: hmo (H0A61_01190).

This pathway is Biosynthesis of vancomycin group antibiotics - Koleobacter methoxysyntrophicus.
KEGG pathway kme01055
Class: Metabolism > Metabolism of terpenoids and polyketides
